Organism: Shimia litoralis. Proteins placed by automatic annotation (unreviewed entries).

Sub-pathway: L-tryptophan from chorismate
Step 1 of 5: anthranilate synthase (EC 4.1.3.27). Genes: trpE (FAP39_09075, A0A4U7N574)
  chorismate + L-glutamine = anthranilate + pyruvate + L-glutamate + H(+) [RHEA:21732]
Step 2 of 5: anthranilate phosphoribosyltransferase (EC 2.4.2.18). Genes: trpD (FAP39_09060, A0A4U7N562)
  N-(5-phospho-beta-D-ribosyl)anthranilate + diphosphate = 5-phospho-alpha-D-ribose 1-diphosphate + anthranilate [RHEA:11768]
Step 3 of 5: phosphoribosylanthranilate isomerase (EC 5.3.1.24). Genes: trpF (FAP39_01755, A0A4V6F2B2)
  N-(5-phospho-beta-D-ribosyl)anthranilate = 1-(2-carboxyphenylamino)-1-deoxy-D-ribulose 5-phosphate [RHEA:21540]
Step 4 of 5: indole-3-glycerol-phosphate synthase (EC 4.1.1.48). Genes: trpC (FAP39_09050, A0A4U7N5Q8)
  1-(2-carboxyphenylamino)-1-deoxy-D-ribulose 5-phosphate + H(+) = (1S,2R)-1-C-(indol-3-yl)glycerol 3-phosphate + CO2 + H2O [RHEA:23476]
Step 5 of 5: tryptophan synthase (EC 4.2.1.20). Genes: trpB (FAP39_10195, A0A4U7N4E8), trpB (FAP39_01760, A0A4U7N9D7), trpA (FAP39_01300, A0A4U7N9L3)
  (1S,2R)-1-C-(indol-3-yl)glycerol 3-phosphate + L-serine = D-glyceraldehyde 3-phosphate + L-tryptophan + H2O [RHEA:10532]

Pathway: L-tryptophan biosynthesis (amino-acid biosynthesis) in Shimia litoralis.
